Base excision repair - Shewanella woodyi
KEGG pathway swd03410
Organism: Shewanella woodyi (Prokaryotes > Bacteria > other Gammaproteobacteria > Shewanella)
The steps and any description are KEGG's general ones. This genome's genes are matched to them by orthology.
Class: Genetic Information Processing > Replication and repair

Genes
* Swoo_2562: endonuclease III [K10773; EC 3.2.2.-, 4.2.99.18]
* Swoo_3988: uracil-DNA glycosylase [K03648; EC 3.2.2.27]
* Swoo_1319: A/G-specific adenine glycosylase [K03575; EC 3.2.2.31]
* Swoo_0078: formamidopyrimidine-DNA glycosylase [K10563; EC 3.2.2.23, 4.2.99.18]
* Swoo_1743: transcriptional regulator, AraC family [K13529; EC 3.2.2.21]
* Swoo_0014: DNA-3-methyladenine glycosylase I [K01246; EC 3.2.2.20]
* Swoo_2927: exodeoxyribonuclease III [K01142; EC 3.1.11.2]
* Swoo_1274: apurinic endonuclease Apn1 [K01151; EC 3.1.21.2]
* Swoo_0060: DNA polymerase I [K02335; EC 2.7.7.7]
* Swoo_0897: single-stranded-DNA-specific exonuclease RecJ [K07462; EC 3.1.-.-]
* Swoo_2847: DNA ligase, NAD-dependent [K01972; EC 6.5.1.2]
